Organism: Ferrimonas aestuarii. Proteins placed by automatic annotation (unreviewed entries).

Sub-pathway: UDP from UMP (UMPK route)
Step 1 of 1: UMP kinase (EC 2.7.4.22). Genes: pyrH (FCL42_18455, A0A4U1BI67)
  UMP + ATP = UDP + ADP [RHEA:24400]

Sub-pathway: CTP from UDP
Step 2 of 2: CTP synthase (glutamine hydrolyzing) (EC 6.3.4.2). Genes: pyrG (FCL42_09565, A0A4U1BNS5)
  UTP + L-glutamine + ATP + H2O = CTP + L-glutamate + ADP + phosphate + 2 H(+) [RHEA:26426]
  L-glutamine + H2O = L-glutamate + NH4(+) [RHEA:15889]
  UTP + NH4(+) + ATP = CTP + ADP + phosphate + 2 H(+) [RHEA:16597]

Pathway: CTP biosynthesis via de novo pathway (pyrimidine metabolism) in Ferrimonas aestuarii.
